Exchange and demand reactions in Gracilibacillus lacisalsi DSM 19029
Subsystem of EMBL GEMs Gracilibacillus lacisalsi DSM 19029, a genome-scale metabolic model of Gracilibacillus lacisalsi DSM 19029. It holds 193 reactions.

Boundary reactions, extracellular space, both ways: D-Glucose; H2O; 2-Dehydro-D-gluconate; H+; 2-Phosphoglycolate; L-Leucine; 3'-AMP; 3'-cmp; 3'-GMP; 3-Methylbutanoic acid; L-alanine-D-glutamate-meso-2,6-diaminoheptanedioate; 3'-UMP; 4-Hydroxybenzaldehyde; 4-Hydroxybenzoate; L-Alanine; Chloride; L-alanine-D-glutamate-meso-2,6-diaminoheptanedioate-D-alanine; 5-Dehydro-D-gluconate; 5-Methylthio-D-ribose; Dextrin; L-Arabinose; L Arabinitol; 4-Aminobutanoate; Acetaldehyde; N-Acetyl-D-glucosamine; Acetate; Choline; N-Acetylmuramate; Phosphate; Riboflavin; R Acetoin; Adenosine; Ammonium; Agmatine; L-Malate; D-Alanyl-D-alanine; L-Cysteine; D-Alanine; L-Glutamine; Glycine; L-Arginine; Cys-Gly; Maltose; Maltotriose; N-Acetyl-D-glucosamine(anhydrous)N-Acetylmuramic acid; D Arabinose; Fe3+; L-Lysine; L-Aspartate; L-Phenylalanine; Potassium; L-Proline; Beta-Alanine; Cellobiose; Methanol; Alpha Methyl D glucoside; Beta Methylglucoside; Butanol; Butanesulfonate; Butyrate (n-C4:0); Benzyl alcohol; Benzoate; Calcium; 1,5-Diaminopentane; Cellulose (n=6 repeating units); Choline sulfate; Magnesium; Mn2+; Co2+; Zinc; Succinate; Formate; Oxalate; CO2; L-Carnitine; Cu2+; Cu+; O2; L-Glutamate; Cytidine; Deoxyadenosine; Deoxycytidine; Deoxyribose; D-Serine; Deoxyuridine; D-Galacturonate; Octadecanoate (n-C18:0); Ethanol; H2; Fe2+; Folate; D-Fructose; D-Fructuronate; L-Fucose; Fumarate; D-Glucose 1-phosphate; Sn-Glycero-3-phosphocholine; Alpha-D-Galactose 1-phosphate; D-Galactose; D-Glucosamine; Reduced glutathione; D Gluconate; D-Glucuronate; Glycerol 3-phosphate; Glycine betaine; Glycolate; Glycerol; Oxidized glutathione; Hydrogen peroxide; Guanine; Hydrogen sulfide; L-Histidine; 4-Hydroxyphenylacetate; Hypoxanthine; Hexanoate (n-C6:0); Taurine; Indole 3 acetaldehyde; L-Isoleucine; Myo-Inositol; Alpha L Arabinan; Lactose; L-Lactate; Laminaribiose; Laminarin (n=30 repeat units, beta -1,3 glc); Maltoheptaose; Maltotetraose; D-Mannose 1-phosphate; D-Mannose; Mannotetraose; Two linked disacharide pentapeptide murein units (uncrosslinked, middle of chain); Two disacharide linked murein units, pentapeptide crosslinked tetrapeptide (A2pm->D-ala) (middle of chain); Two disacharide linked murein units, pentapeptide corsslinked tripeptide (A2pm->A2pm) (middle of chain); Three linked disacharide pentapeptide murein units (uncrosslinked, middle of chain); Three disacharide linked murein units (pentapeptide crosslinked tetrapeptide (A2pm->D-ala) tetrapeptide corsslinked tetrapeptide (A2pm->D-ala)) (middle of chain); Two disacharide linked murein units, tetrapeptide corsslinked tetrapeptide (A2pm->D-ala) (middle of chain); Three disacharide linked murein units (tetrapeptide crosslinked tetrapeptide (A2pm->D-ala) & tetrapeptide corsslinked tetrapeptide (A2pm->D-ala)) (middle of chain); Two linked disacharide pentapeptide and tetrapeptide murein units (uncrosslinked, middle of chain); Two linked disacharide tetrapeptide murein units (uncrosslinked, middle of chain); Two linked disacharide tetrapeptide and tripeptide murein units (uncrosslinked, middle of chain); Two linked disacharide pentapeptide and tripeptide murein units (uncrosslinked, middle of chain); Melibiose; L-Methionine; L Methionine S oxide; D-Mannitol; Molybdate; Undecaprenyl-diphospho-N-acetylmuramoyl-(N-acetylglucosamine)-L-ala-D-glu-meso-2,6-diaminopimeloyl-D-ala-D-ala; Undecaprenyl diphosphate; Methanesulfonate; Nitrite; UMP.

Boundary reactions, extracellular space, both ways: Nitrate; Nitric oxide; Uridine; Octanoate (n-C8:0); (R)-Pantothenate; Propanal; Propionate (n-C3:0); Phenylpropanoate; Pyruvate; Sulfate; Urate; L-Tryptophan; L-Tyrosine; L-Valine; Raffinose; Ribitol; Spermidine; D-Ribose; L-Rhamnose; D-Sorbitol; Shikimate; Sulfur; Sucrose; Thiamin; Thymidine; Thymine; Toluene; Trehalose; Tetradecenoate (n-C14:1); Undecaprenyl phosphate; Uracil; Xanthine; Xylan (12 backbone units, 3 glcur side chain); Xylan (4 backbone units, 1 glcur side chain); Xylan (8 backbone units, 2 glcur side chain); D-Xylose; L-Xylulose.

Boundary reactions, cytosol, leaves the system: P-Cresol; 5'-deoxyribose; Bis-molybdopterin guanine dinucleotide; Heme O; Lipoate (protein bound); (2R,4S)-2-methyl-2,3,3,4-tetrahydroxytetrahydrofuran.